FAD biosynthesis in Corynebacterium auriscanis

Class: Cofactor biosynthesis. Proteins placed by automatic annotation (unreviewed entries).

Sub-pathway: FAD from FMN
Step 1 of 1: FAD synthase (EC 2.7.7.2); riboflavin kinase (EC 2.7.1.26). Genes: MA47_00620 (A0A0A2DRD5)
  FMN + ATP + H(+) = FAD + diphosphate [RHEA:17237]
  riboflavin + ATP = FMN + ADP + H(+) [RHEA:14357]
